Lelliottia_amnigena_S20_bc20_testmultiplegenomes (TheMEMOLab/SalmonMicrobialGenomeAtlas_SMGA): enterobacterial common antigen biosynthesis
Organism: Lelliottia amnigena
4 reactions and 6 genes.
The model file names no subsystems; reactions are grouped by the subsystem or pathway that their identifiers have in BiGG, VMH, KEGG or MetaCyc, so a group may be only a fragment of its pathway.

1. dTDP 4 amino 4 6 dideoxy D galactose 2 oxoglutarate aminotransferase, EC 2.6.1.-, 2.6.1.33, 2.6.1.59
   2-Oxoglutarate + DTDP-4-amino-4,6-dideoxy-D-galactose <=> L-Glutamate + DTDP-4-dehydro-6-deoxy-D-glucose  (cytosol)
   Genes: Lelliottia_amnigena_S20_bc20__testmultiplegenomes.RAST.CDS.4053

2. UDP N acetyl D glucosamine undecaprenyl phosphate N acetyl D glucosamine phosphotransferase, EC 2.7.8.33
   UDP-N-acetyl-D-glucosamine + Undecaprenyl phosphate <=> UMP + Undecaprenyl diphospho N-acetyl-glucosamine  (cytosol)
   Genes: Lelliottia_amnigena_S20_bc20__testmultiplegenomes.RAST.CDS.4062 or Lelliottia_amnigena_S20_bc20__testmultiplegenomes.RAST.CDS.4063

3. TDPFUCACTRANS RXNc, EC 2.3.1.-, 2.3.1.210
   Acetyl-CoA + DTDP-4-amino-4,6-dideoxy-D-galactose => H+ + CoA + DTDP-4-acetamido-4,6-dideoxy-D-galactose  (cytosol)
   Genes: Lelliottia_amnigena_S20_bc20__testmultiplegenomes.RAST.CDS.4054

4. FUC4NACTRANS RXNc, EC 2.4.1.-, 2.4.1.325
   Undecaprenyl-diphospho-N-acetylglucosamine-N-acetylmannosaminuronate + DTDP-4-acetamido-4,6-dideoxy-D-galactose <=> DTDP + Undecaprenyl-diphospho N-acetylglucosamine-N-acetylmannosaminuronate-N-acetamido-4,6-dideoxy-D-galactose  (cytosol)
   Genes: Lelliottia_amnigena_S20_bc20__testmultiplegenomes.RAST.CDS.4051 or Lelliottia_amnigena_S20_bc20__testmultiplegenomes.RAST.CDS.4050

Genes: Lelliottia_amnigena_S20_bc20__testmultiplegenomes.RAST.CDS.4053, Lelliottia_amnigena_S20_bc20__testmultiplegenomes.RAST.CDS.4051, Lelliottia_amnigena_S20_bc20__testmultiplegenomes.RAST.CDS.4050, Lelliottia_amnigena_S20_bc20__testmultiplegenomes.RAST.CDS.4062, Lelliottia_amnigena_S20_bc20__testmultiplegenomes.RAST.CDS.4063, Lelliottia_amnigena_S20_bc20__testmultiplegenomes.RAST.CDS.4054